GDP-alpha-D-mannose biosynthesis in Saccharina japonica

Class: Nucleotide-sugar biosynthesis. Proteins placed by automatic annotation (unreviewed entries).

Sub-pathway: alpha-D-mannose 1-phosphate from D-fructose 6-phosphate
Step 1 of 2: mannose-6-phosphate isomerase (EC 5.3.1.8). Genes: PMI1 (A0A0R5QMD6), PMI3 (A0A0R5QPG6)
  D-mannose 6-phosphate = D-fructose 6-phosphate [RHEA:12356]
Step 2 of 2: phosphomannomutase (EC 5.4.2.8). Genes: PMM (A0A0A0RTZ6)
  alpha-D-mannose 1-phosphate = D-mannose 6-phosphate [RHEA:11140]
